Protein biosynthesis > organellar translation machinery > translation elongation > elongation factor *(EF-Ts)
Solanum tuberosum, MapMan bin assignment (Mercator4 v7, UniTato)

Identifier: 17.6.5.2
Parent bin: Protein biosynthesis > organellar translation machinery > translation elongation

Genes assigned to this bin (2):
- Soltu.DM.12G028920
- Soltu.DM.07G007490
